Pathway: Biotin metabolism - Porcisia hertigi
KEGG pathway phet00780
Organism: Porcisia hertigi (Eukaryotes > Protists > Euglenozoa > Kinetoplasts)
Genes are placed on KEGG's reference pathway by orthology. The organism may not use every step.
Class: Metabolism > Metabolism of cofactors and vitamins

Biotin (vitamin H or vitamin B7) is the essential cofactor of biotin-dependent carboxylases, such as pyruvate carboxylase and acetyl-CoA carboxylase. Mammals cannot synthesize biotin, while in bacteria, fungi, and plants it is synthesized from pimelate thioester through different pathways. In E. coli and many organisms, pimelate thioester is derived from malonyl-ACP. The pathway starts with the methylation to malonyl-ACP methyl ester, followed by the fatty acid chain elongation cycle to form pimeloyl-ACP methyl ester, which is then demethylated to form pimeloyl-ACP. Pimeloyl-ACP is converted to biotin through the final four steps in the biotin bicyclic ring assembly, which are conserved among biotin-producing organisms. In B. subtilis, biotin is derived from pimeloyl-ACP formed by oxidative cleavage of long-chain acyl-ACPs. Some bacteria synthesize biotin from pimeloyl-CoA derived from pimelate. Biotin is covalently attached to biotin-dependent carboxylase by biotin protein ligase, also known as holocarboxylase synthase in mammals, to form an active holocarboxylase. After degradation of the biotinylated carboxylase into biocytin, it is further degraded by biotinidase to release free biotin, which is recycled in holocarboxylase synthesis. Biotin is catabolized by beta-oxidation of the valeric acid side chain or oxidation of sulfur in the heterocyclic ring.

## Reactions
- Malonyl-[acp] methyl ester => 3-Ketoglutaryl-[acp] methyl ester. Malonyl-[acp] methyl ester + Malonyl-[acyl-carrier protein] <=> 3-Ketoglutaryl-[acp] methyl ester + CO2 + Acyl-carrier protein (R10115, EC 2.3.1.179). Catalysed by 3-oxoacyl-[acyl-carrier-protein] synthase II: JKF63_02303 (94288420).
- 3-Ketoglutaryl-[acp] methyl ester => 3-Hydroxyglutaryl-[acp] methyl ester. 3-Ketoglutaryl-[acp] methyl ester + NADPH + H+ <=> 3-Hydroxyglutaryl-[acp] methyl ester + NADP+ (R10116, EC 1.1.1.100). Catalysed by 3-oxoacyl-[acyl-carrier protein] reductase: JKF63_04963 (94291011).
- Glutaryl-[acp] methyl ester => 3-Ketopimeloyl-[acp] methyl ester. Glutaryl-[acp] methyl ester + Malonyl-[acyl-carrier protein] <=> 3-Ketopimeloyl-[acp] methyl ester + CO2 + Acyl-carrier protein (R10119, EC 2.3.1.179). Catalysed by 3-oxoacyl-[acyl-carrier-protein] synthase II: JKF63_02303.
- 3-Ketopimeloyl-[acp] methyl ester => 3-Hydroxypimeloyl-[acp] methyl ester. 3-Ketopimeloyl-[acp] methyl ester + NADPH + H+ <=> 3-Hydroxypimeloyl-[acp] methyl ester + NADP+ (R10120, EC 1.1.1.100). Catalysed by 3-oxoacyl-[acyl-carrier protein] reductase: JKF63_04963.
- Biotin => Biotinyl-5'-AMP. ATP + Biotin <=> Diphosphate + Biotinyl-5'-AMP (R01074, EC 6.3.4.15). Catalysed by BirA family transcriptional regulator, biotin operon repressor / biotin---[acetyl-CoA-carboxylase] ligase: JKF63_03838 (94289913).
- Biotinyl-5'-AMP => Holo-[carboxylase]. Biotinyl-5'-AMP + Apo-[carboxylase] <=> AMP + Holo-[carboxylase] (R05145, EC 6.3.4.15). Catalysed by BirA family transcriptional regulator, biotin operon repressor / biotin---[acetyl-CoA-carboxylase] ligase: JKF63_03838.
